L-alanine degradation via dehydrogenase pathway in Lentibacillus salicampi

Class: Amino-acid degradation. Proteins placed by automatic annotation (unreviewed entries).

Sub-pathway: NH(3) and pyruvate from L-alanine
Step 1 of 1: alanine dehydrogenase (EC 1.4.1.1). Genes: ald (E4U82_03475, A0A4Y9AHK1)
  L-alanine + NAD(+) + H2O = pyruvate + NH4(+) + NADH + H(+) [RHEA:18405]
